Terpenoid backbone biosynthesis - Fictibacillus tiangongensis JL2B1089
KEGG pathway ftgc00900
Organism: Fictibacillus tiangongensis JL2B1089
Derived from the reference map by orthology, which does not show that the pathway is active here.
Only part of this genome's gene assignments is listed here.
Class: Metabolism > Metabolism of terpenoids and polyketides

Terpenoids, also known as isoprenoids, are a large class of natural products consisting of isoprene (C5) units. There are two biosynthetic pathways, the mevalonate pathway and the non-mevalonate pathway or the MEP/DOXP pathway, for the terpenoid building blocks: isopentenyl diphosphate (IPP) and dimethylallyl diphosphate (DMAPP). The action of prenyltransferases then generates higher-order building blocks: geranyl diphosphate (GPP), farsenyl diphosphate (FPP), and geranylgeranyl diphosphate (GGPP), which are the precursors of monoterpenoids (C10), sesquiterpenoids (C15), and diterpenoids (C20), respectively. Condensation of these building blocks gives rise to the precursors of sterols (C30) and carotenoids (C40). The MEP/DOXP pathway is absent in higher animals and fungi, but in green plants the MEP/DOXP and mevalonate pathways co-exist in separate cellular compartments. The MEP/DOXP pathway, operating in the plastids, is responsible for the formation of essential oil monoterpenes and linalyl acetate, some sesquiterpenes, diterpenes, and carotenoids and phytol. The mevalonate pathway, operating in the cytosol, gives rise to triterpenes, sterols, and most sesquiterpenes.

## C10-C20 isoprenoid biosynthesis, bacteria (module M00364, partly present)
1) Dimethylallyl diphosphate + Isopentenyl diphosphate => Geranyl diphosphate. Dimethylallyl diphosphate + Isopentenyl diphosphate <=> Diphosphate + Geranyl diphosphate (R01658, EC 2.5.1.1). Catalysed by geranylgeranyl diphosphate synthase, type II: ACNJYY_13625.
2) Geranyl diphosphate + Isopentenyl diphosphate => trans,trans-Farnesyl diphosphate. Geranyl diphosphate + Isopentenyl diphosphate <=> Diphosphate + trans,trans-Farnesyl diphosphate (R02003, EC 2.5.1.10). Catalysed by geranylgeranyl diphosphate synthase, type II: ACNJYY_13625.
3) trans,trans-Farnesyl diphosphate + Isopentenyl diphosphate => Geranylgeranyl diphosphate. trans,trans-Farnesyl diphosphate + Isopentenyl diphosphate <=> Diphosphate + Geranylgeranyl diphosphate (R02061, EC 2.5.1.29). Catalysed by geranylgeranyl diphosphate synthase, type II: ACNJYY_13625.
